IMP biosynthesis via salvage pathway in Tepidanaerobacter acetatoxydans Re1

Class: Purine metabolism. Proteins placed by automatic annotation (unreviewed entries).

Sub-pathway: IMP from hypoxanthine
Step 1 of 1: hypoxanthine phosphoribosyltransferase (EC 2.4.2.8). Genes: hprT (TEPIRE1_2298, F4LRC2)
  IMP + diphosphate = hypoxanthine + 5-phospho-alpha-D-ribose 1-diphosphate [RHEA:17973]
  GMP + diphosphate = guanine + 5-phospho-alpha-D-ribose 1-diphosphate [RHEA:25424]
